EMBL GEMs Pseudoruegeria sabulilitoris GJMS 35: Fatty Acid Degradation
Organism: Pseudoruegeria sabulilitoris GJMS 35
3 reactions and 3 genes.
The model file names no subsystems; reactions are grouped by the subsystem or pathway that their identifiers have in BiGG, VMH, KEGG or MetaCyc, so a group may be only a fragment of its pathway.

- Crotonoyl-CoA + H+ + NADH => Butanoyl-CoA + NAD+ in the cytosol. Acyl-CoA dehydrogenase (butanoyl-CoA) (EC 1.3.99.2), encoded by WP_068309415.1.
- H+ + Trans-Hex-2-enoyl-CoA + NADH => Hexanoyl-CoA (n-C6:0CoA) + NAD+ in the cytosol. Acyl-CoA dehydrogenase (hexanoyl-CoA) (EC 1.3.1.44), encoded by WP_068309415.1.
- ATP + CoA + Tetradecanoate (n-C14:0) => AMP + Diphosphate + Tetradecanoyl-CoA (n-C14:0CoA) in the cytosol. Fatty acid  CoA ligase  tetradecanoate, encoded by WP_068308958.1 or WP_068315709.1.

Genes: WP_068309415.1, WP_068308958.1, WP_068315709.1